Organism: Olea europaea
Source: MapMan bin assignment (PLAZA 5.0)

Genes assigned to this bin (3):
- Oeu015074.1
- Oeu046641.1
- Oeu051199.1

MapMan bin: Protein biosynthesis > aminoacyl-tRNA synthetase activities > leucine-tRNA ligase
Identifier: 17.2.12
Parent bin: Protein biosynthesis > aminoacyl-tRNA synthetase activities
